ABI3 targets
Arabidopsis thaliana, PlantRegMap

Transcription factor gene: AT3G24650

Targets with a motif in open or footprinted chromatin (67):
ACO1, ARA7, AT1G01115, AT1G01270, AT1G01305, AT1G02890, AT1G11370, AT1G13510, AT1G15045, AT1G18310, AT1G18320, AT1G18460, AT1G20170, AT1G20180, AT2G22960, AT2G26692, AT3G02610, AT3G05700, AT3G09750, AT3G13130, AT3G13277, AT3G52320, AT3G62735, AT4G10740, AT4G10750,
AT4G24090, AT4G38350, AT5G08480, AT5G12950, AT5G14460, AT5G26990, AT5G46230, AT5G57650, AT5G57655, AT5G64500, AT5G66220, AT5G66230, ATS2, AtSec20, ATXR6, CLUB, CYP703A2, FBA4, FRUCT5, GAT1_2.1, GSTU11, GSTU6, IGMT1, LAC10, LAZ1,
MEE39, MEE67, MKS1, MSI2, NTL8, PHOS32, PHT1;4, RPL18, RSZ22a, SBT3.12, SDR1, SERK1, SPO11-2, SYP41, SYP43, SYTD, WLIM1
